Peptidyl-diphthamide biosynthesis in Arthrobotrys flagrans

Class: Protein modification. Proteins placed by automatic annotation (unreviewed entries).

Member: 2-(3-amino-3-carboxypropyl)histidine synthase (EC 2.5.1.108). Genes: DFL_006766 (A0A436ZTV3)
  L-histidyl-[translation elongation factor 2] + S-adenosyl-L-methionine = 2-[(3S)-amino-3-carboxypropyl]-L-histidyl-[translation elongation factor 2] + S-methyl-5'-thioadenosine + H(+) [RHEA:36783]
Member: diphthine methyl ester synthase (EC 2.1.1.314). Genes: DFL_000974 (A0A437AFT5)
  2-[(3S)-amino-3-carboxypropyl]-L-histidyl-[translation elongation factor 2] + 4 S-adenosyl-L-methionine = diphthine methyl ester-[translation elongation factor 2] + 4 S-adenosyl-L-homocysteine + 3 H(+) [RHEA:42652]
Member. Genes: DFL_006615 (A0A436ZTL2)
  [3Fe-4S](1+)-[protein] + Fe(2+)-[Dph3] = [3Fe-4S](0)-[protein] + Fe(3+)-[Dph3] [RHEA:71235]
  2 [3Fe-4S](0)-[protein] + 2 Fe(2+)-[Dph3] + NADH = 2 [4Fe-4S](1+)-[protein] + 2 [Dph3] + NAD(+) + H(+) [RHEA:71239]
Other members. Genes: DFL_007819 (A0A436ZXK4), DFL_004197 (A0A437A448)
